L-leucine biosynthesis in Edaphosphingomonas haloaromaticamans

Class: Amino-acid biosynthesis. Proteins placed by automatic annotation (unreviewed entries).

Sub-pathway: L-leucine from 3-methyl-2-oxobutanoate
Step 1 of 4: 2-isopropylmalate synthase (EC 2.3.3.13). Genes: leuA (BHE75_01719, A0A1S1HDX7)
  3-methyl-2-oxobutanoate + acetyl-CoA + H2O = (2S)-2-isopropylmalate + CoA + H(+) [RHEA:21524]
Step 2 of 4: 3-isopropylmalate dehydratase (EC 4.2.1.33). Genes: leuD_1 (BHE75_01707, A0A1S1HBV4), leuC_1 (BHE75_01705, A0A1S1HC53), leuD_2 (BHE75_02167, A0A1S1HED0)
  (2R,3S)-3-isopropylmalate = (2S)-2-isopropylmalate [RHEA:32287]
Step 3 of 4: 3-isopropylmalate dehydrogenase (EC 1.1.1.85). Genes: leuB (BHE75_02566, A0A1S1HEP4)
  (2R,3S)-3-isopropylmalate + NAD(+) = 4-methyl-2-oxopentanoate + CO2 + NADH [RHEA:32271]
Step 4 of 4: branched-chain-amino-acid transaminase (EC 2.6.1.42). Genes: ilvE (BHE75_01685, A0A1S1HC31)
  L-isoleucine + 2-oxoglutarate = (S)-3-methyl-2-oxopentanoate + L-glutamate [RHEA:24801]
  L-leucine + 2-oxoglutarate = 4-methyl-2-oxopentanoate + L-glutamate [RHEA:18321]
  L-valine + 2-oxoglutarate = 3-methyl-2-oxobutanoate + L-glutamate [RHEA:24813]
